A KEGG organism pathway
Organism: Papilio machaon (common yellow swallowtail) (Eukaryotes > Animals > Insects > Lepidoptera)
Genes are placed on KEGG's reference pathway by orthology. The organism may not use every step.

## Reactions
Hydrogen selenide => Selenophosphoric acid. ATP + Hydrogen selenide + H2O <=> AMP + Selenophosphoric acid + Orthophosphate (R03595, EC 2.7.9.3). Catalysed by selenide, water dikinase: Sps1 (106715770).
Selenate => Adenylyl selenate. ATP + Selenate <=> Diphosphate + Adenylyl selenate (R04929, EC 2.7.7.4). Catalysed by 3'-phosphoadenosine 5'-phosphosulfate synthase: Papss (106715985).
Se-Methyl-L-selenocysteine => Methaneselenol. Se-Methyl-L-selenocysteine + H2O <=> Pyruvate + Ammonia + Methaneselenol (R09366, EC 4.4.1.1, 4.4.1.13). Catalysed by kynurenine---oxoglutarate transaminase / cysteine-S-conjugate beta-lyase / glutamine---phenylpyruvate transaminase: Kyat (106711437); cystathionine gamma-lyase: Cth (106717588).
Se-Methyl-L-selenocysteine => Methylselenopyruvate. Se-Methyl-L-selenocysteine + 4-Methylthio-2-oxobutanoic acid <=> Methylselenopyruvate + L-Methionine (R09373, EC 2.6.1.-). Catalysed by kynurenine---oxoglutarate transaminase / cysteine-S-conjugate beta-lyase / glutamine---phenylpyruvate transaminase: Kyat.
L-Selenocystathionine => Selenohomocysteine. L-Selenocystathionine + H2O <=> Selenohomocysteine + Ammonia + Pyruvate (R04941, EC 4.4.1.13). Catalysed by kynurenine---oxoglutarate transaminase / cysteine-S-conjugate beta-lyase / glutamine---phenylpyruvate transaminase: Kyat.
L-Selenomethionine => Methaneselenol. L-Selenomethionine + H2O <=> Methaneselenol + Ammonia + 2-Oxobutanoate (R04770, EC 4.4.1.1). Catalysed by cystathionine gamma-lyase: Cth.
L-Selenomethionine => Selenomethionyl-tRNA(Met). ATP + L-Selenomethionine + tRNA(Met) <=> AMP + Diphosphate + Selenomethionyl-tRNA(Met) (R04773, EC 6.1.1.10). Catalysed by methionyl-tRNA synthetase: 106707615, MetRS (106715147), MetRS-m (106715859).
Selenite => Hydrogen selenide. Hydrogen selenide + 3 NADP+ + 3 H2O <=> Selenite + 3 NADPH + 5 H+ (R03596, EC 1.8.1.9). Catalysed by thioredoxin reductase (NADPH): Trxr1 (106718538).
Methylselenic acid => Methaneselenol. 2 NADPH + 2 H+ + Methylselenic acid <=> 2 NADP+ + 2 H2O + Methaneselenol (R09372, EC 1.8.1.9). Catalysed by thioredoxin reductase (NADPH): Trxr1.

The pathway described above: Selenocompound metabolism - Papilio machaon (common yellow swallowtail)
KEGG pathway pmac00450
Class: Metabolism > Metabolism of other amino acids
